One subsystem of EMBL GEMs Magnetospirillum marisnigri SP 1, a genome-scale metabolic model of Magnetospirillum marisnigri SP 1: 3 reactions and 2 genes.
The model file names no subsystems; reactions are grouped by the subsystem or pathway that their identifiers have in BiGG, VMH, KEGG or MetaCyc, so a group may be only a fragment of its pathway.

1. HSDx, EC 1.1.1.3
   L-Homoserine + NAD+ ⇌ L-Aspartate 4-semialdehyde + H+ + NADH  (cytosol)
   Genes: WP_068490877.1

2. L-allo-Threonine Aldolase, EC 4.1.2.5
   L-Allo-threonine → Acetaldehyde + Glycine  (cytosol)
   Genes: WP_068491963.1

3. Threonine aldolase, EC 4.1.2.5
   L-Threonine → Acetaldehyde + Glycine  (cytosol)
   Genes: WP_068491963.1

Subsystem: Glycine, serine, alanine, and threonine metabolism